Phosphatidylglycerol biosynthesis in Dyella psychrodurans

Class: Phospholipid metabolism. Proteins placed by automatic annotation (unreviewed entries).

Sub-pathway: phosphatidylglycerol from CDP-diacylglycerol
Step 2 of 2: phosphatidylglycerophosphatase (EC 3.1.3.27). Genes: DWU99_13805 (A0A370X2G4)
  a 1,2-diacyl-sn-glycero-3-phospho-(1'-sn-glycero-3'-phosphate) + H2O = a 1,2-diacyl-sn-glycero-3-phospho-(1'-sn-glycerol) + phosphate [RHEA:33751]
